Nucleotide interconversion in Lactobacillus farciminis KCTC 3681 DSM 20184
Subsystem of AGORA2 Lactobacillus farciminis KCTC 3681 DSM 20184, a genome-scale metabolic model of Lactobacillus farciminis KCTC 3681 DSM 20184, version 2.01. It holds 38 reactions and 20 genes.
Reactions are grouped by the subsystem they have in other AGORA2 strains.

1. Adenylate Kinase, EC 2.7.4.3
   AMP + ATP <=> 2 ADP  (cytoplasm)
   Genes: FC68_RS01620

2. ADPribose Diphosphatase, EC 3.6.1.13
   ADPribose + H2O => AMP + 2 H+ + alpha-D-Ribose 5-phosphate  (cytoplasm)
   Genes: FC68_RS03920 or FC68_RS03585

3. 3, 5-Bisphosphate Nucleotidase, EC 3.1.3.7, 3.1.3.97
   H2O + adenosine 3,5-bismonophosphate(4-) => AMP + phosphate  (cytoplasm)

4. ITPcytidine 5-phosphotransferase, EC 2.7.4.14
   Cytidine + ITP(3-) => CMP + H+ + IDP(3-)  (cytoplasm)
   Genes: FC68_RS00655

5. Cytidylate Kinase (CMP), EC 2.7.4.14, 2.7.4.25
   ATP + CMP <=> ADP + CDP  (cytoplasm)
   Genes: FC68_RS00655

6. Nucleoside-Diphosphate Kinase (ATP:CDP), EC 2.7.4.6
   ATP + CDP <=> ADP + CTP  (cytoplasm)

7. ribonucleoside-triphosphate reductase (CTP), EC 1.17.4.2
   CTP + Reduced thioredoxin => dCTP + H2O + Oxidized thioredoxin  (cytoplasm)
   Genes: FC68_RS04195

8. Ribonucleoside-Diphosphate Reductase (CDP), EC 1.17.4.1
   CDP + Reduced thioredoxin => dCDP + H2O + Oxidized thioredoxin  (cytoplasm)
   Genes: FC68_RS09215 and FC68_RS09220 and FC68_RS09210

9. Cytidylate Kinase (dCMP), EC 2.7.4.13, 2.7.4.14, 2.7.4.25
   ATP + dCMP <=> ADP + dCDP  (cytoplasm)
   Genes: FC68_RS00655

10. Deoxyadenosine Kinase, EC 2.7.1.145, 2.7.1.74, 2.7.1.76
   ATP + 2-deoxyadenosine => ADP + dAMP(2-) + H+  (cytoplasm)
   Genes: FC68_RS06005 and FC68_RS06005

11. ATP:AMP Phosphotransferase Ec:2.7.4.11
   ATP + dAMP(2-) <=> ADP + dADP  (cytoplasm)
   Genes: FC68_RS01620

12. guanylate kinase (GMPdATP), EC 2.7.4.8
   dATP + GMP <=> dADP + GDP  (cytoplasm)
   Genes: FC68_RS09245 or FC68_RS02035

13. Deoxyuridine Kinase (ATP:Deoxyuridine), EC 2.7.1.145, 2.7.1.21
   ATP + Deoxyuridine => ADP + dUMP + H+  (cytoplasm)
   Genes: FC68_RS03865

14. Thymidylate Synthase, EC 2.1.1.45
   dUMP + 5,10-Methylenetetrahydrofolate => 7,8-Dihydrofolate + dTMP  (cytoplasm)
   Genes: FC68_RS00560

15. DTMP Kinase, EC 2.7.4.12, 2.7.4.13, 2.7.4.9
   ATP + dTMP => ADP + dTDP  (cytoplasm)
   Genes: FC68_RS11515

16. Nucleoside-Diphosphate Kinase (ATP:dTDP), EC 2.7.4.6
   ATP + dTDP <=> ADP + dTTP  (cytoplasm)

17. Guanylate Kinase (GMP:ATP), EC 2.7.4.8
   ATP + GMP <=> ADP + GDP  (cytoplasm)
   Genes: FC68_RS09245 or FC68_RS02035

18. GMP Reductase, EC 1.7.1.7
   GMP + 2 H+ + NADPH => IMP + NADP+ + Ammonium  (cytoplasm)
   Genes: FC68_RS04305

19. Adenylosuccinate Synthase, EC 6.3.4.4
   L-aspartate + GTP + IMP => N6-(1,2-Dicarboxyethyl)-AMP + GDP + 2 H+ + phosphate  (cytoplasm)
   Genes: FC68_RS06075

20. IMP Dehydrogenase, EC 1.1.1.205
   H2O + IMP + NAD+ => H+ + NADH + Xanthosine 5-phosphate  (cytoplasm)
   Genes: FC68_RS11940

21. Guanosine ribohydrolase, EC 3.2.2.1
   Guanosine + H2O => Guanine + D-ribose  (cytoplasm)
   Genes: FC68_RS02745

22. Inosine hydrolase, EC 3.2.2.8
   H2O + Inosine => Hypoxanthine + D-ribose  (cytoplasm)
   Genes: FC68_RS02745

23. Nucleoside-Diphosphate Kinase (ATP:GDP), EC 2.7.4.6
   ATP + GDP <=> ADP + GTP  (cytoplasm)

24. Nucleoside-Diphosphate Kinase (ATP:UDP), EC 2.7.4.6
   ATP + UDP <=> ADP + UTP  (cytoplasm)

25. CTP Synthase (NH3), EC 6.3.4.2
   ATP + Ammonium + UTP => ADP + CTP + 2 H+ + phosphate  (cytoplasm)
   Genes: FC68_RS01920

26. ribonucleoside-triphosphate reductase (UTP), EC 1.17.4.2
   Reduced thioredoxin + UTP => dUTP + H2O + Oxidized thioredoxin  (cytoplasm)
   Genes: FC68_RS04195

27. Ribonucleoside-Diphosphate Reductase (ADP), EC 1.17.4.1
   ADP + Reduced thioredoxin => dADP + H2O + Oxidized thioredoxin  (cytoplasm)
   Genes: FC68_RS09220 and FC68_RS09215 and FC68_RS09210

28. Ribonucleoside-Diphosphate Reductase (GDP), EC 1.17.4.1
   GDP + Reduced thioredoxin => dGDP + H2O + Oxidized thioredoxin  (cytoplasm)
   Genes: FC68_RS09215 and FC68_RS09220 and FC68_RS09210

29. Deoxyguanylate Kinase (dGMP:ATP), EC 2.7.4.12, 2.7.4.13, 2.7.4.8
   ATP + dGMP <=> ADP + dGDP  (cytoplasm)
   Genes: FC68_RS02035 or FC68_RS09245

30. Ribonucleoside-Diphosphate Reductase (UDP), EC 1.17.4.1
   Reduced thioredoxin + UDP => dUDP + H2O + Oxidized thioredoxin  (cytoplasm)
   Genes: FC68_RS09215 and FC68_RS09220 and FC68_RS09210

31. ribonucleoside-triphosphate reductase (ATP), EC 1.17.4.2
   ATP + Reduced thioredoxin => dATP + H2O + Oxidized thioredoxin  (cytoplasm)
   Genes: FC68_RS04195

32. ribonucleoside-triphosphate reductase (GTP), EC 1.17.4.2
   GTP + Reduced thioredoxin => dGTP + H2O + Oxidized thioredoxin  (cytoplasm)
   Genes: FC68_RS04195

33. Nucleoside triphosphate tripolyhydrolase, EC 3.1.5.1
   dGTP + H2O => Deoxyguanosine + triphosphate(5-)  (cytoplasm)
   Genes: FC68_RS01940

34. ATP:Deoxyguanosine 5-Phosphotransferase, EC 2.7.1.113
   ATP + Deoxyguanosine => ADP + dGMP + H+  (cytoplasm)
   Genes: FC68_RS06005 and FC68_RS06005

35. adenylate kinase (Inorganic triphosphate), EC 2.7.4.3
   AMP + triphosphate(5-) <=> ADP + Diphosphate  (cytoplasm)
   Genes: FC68_RS01620

36. Thymidine Kinase (ATP:Thymidine), EC 2.7.1.145, 2.7.1.21
   ATP + Thymidine => ADP + dTMP + H+  (cytoplasm)
   Genes: FC68_RS03865

37. uridylate kinase (UMP), EC 2.7.4.22
   ATP + UMP => ADP + UDP  (cytoplasm)

38. Xanthosine hydrolase, EC 3.2.2.8
   H2O + xanthosine => D-ribose + Xanthine  (cytoplasm)
   Genes: FC68_RS02745

Genes: FC68_RS01620, FC68_RS03920, FC68_RS03585, FC68_RS06075, FC68_RS01920, FC68_RS00655, FC68_RS06005, FC68_RS02035, FC68_RS09245, FC68_RS11515, FC68_RS03865, FC68_RS04305, FC68_RS02745, FC68_RS11940, FC68_RS01940, FC68_RS09220, FC68_RS09215, FC68_RS09210, FC68_RS04195, FC68_RS00560